Aminoacyl-tRNA synthetases in Modestobacter marinus BC501

Genome GCF_000306785.1 (Actinomycetota); 21 of 26 orthologous groups present.

- AlaS, Alanyl-tRNA synthetase (COG0013; EC 6.1.1.7): MODMU_RS15900 (WP_014741337.1, 893 aa)
- ArgS, Arginyl-tRNA synthetase (COG0018; EC 6.1.1.19): MODMU_RS21555 (WP_014742506.1, 553 aa)
- AspS, Aspartyl-tRNA synthetase (COG0173; EC 6.1.1.12): MODMU_RS15930 (WP_014741343.1, 591 aa)
- CysS, Cysteinyl-tRNA synthetase (COG0215; EC 6.1.1.16): MODMU_RS03665 (WP_014738822.1, 467 aa), MODMU_RS12435 (WP_014740610.1, 427 aa)
- GatA, Asp-tRNAAsn/Glu-tRNAGln amidotransferase A subunit or related amidase (COG0154; EC 6.3.5.7): MODMU_RS01585 (WP_014738396.1, 511 aa), MODMU_RS07235 (WP_014739549.1, 494 aa), MODMU_RS07265 (WP_014739555.1, 535 aa), MODMU_RS07475 (WP_014739597.1, 476 aa), MODMU_RS09760 (WP_014740062.1, 443 aa), MODMU_RS10250 (WP_051143966.1, 572 aa), MODMU_RS17380 (WP_014741634.1, 390 aa), MODMU_RS19735 (WP_014742146.1, 468 aa), MODMU_RS21210 (WP_014742437.1, 506 aa), MODMU_RS25060 (WP_014743217.1, 408 aa), MODMU_RS26055 (WP_014743426.1, 471 aa)
- GatB, Asp-tRNAAsn/Glu-tRNAGln amidotransferase B subunit (COG0064): MODMU_RS21200 (WP_014742435.1, 503 aa)
- GatC, Asp-tRNAAsn/Glu-tRNAGln amidotransferase C subunit (COG0721): MODMU_RS21215 (WP_014742438.1, 99 aa)
- GRS1, Glycyl-tRNA synthetase (COG0423; EC 6.1.1.14): MODMU_RS08530 (WP_014739818.1, 471 aa)
- HisS, Histidyl-tRNA synthetase (COG0124; EC 6.1.1.21): MODMU_RS15940 (WP_014741345.1, 420 aa)
- IleS, Isoleucyl-tRNA synthetase (COG0060; EC 6.1.1.5): MODMU_RS16425 (WP_014741439.1, 1047 aa)
- LeuS, Leucyl-tRNA synthetase (COG0495; EC 6.1.1.4): MODMU_RS16990 (WP_014741552.1, 965 aa)
- LysU, Lysyl-tRNA synthetase (class II) (COG1190; EC 6.1.1.6): MODMU_RS03595 (WP_014738809.1, 504 aa)
- MetG, Methionyl-tRNA synthetase (COG0143; EC 6.1.1.10): MODMU_RS04555 (WP_014739002.1, 606 aa)
- PheS, Phenylalanyl-tRNA synthetase alpha subunit (COG0016; EC 6.1.1.20): MODMU_RS15345 (WP_014741220.1, 355 aa)
- PheT, Phenylalanyl-tRNA synthetase beta subunit (COG0072; EC 6.1.1.20): MODMU_RS15340 (WP_014741219.1, 820 aa)
- ProS, Prolyl-tRNA synthetase (COG0442; EC 6.1.1.15): MODMU_RS20870 (WP_014742370.1, 578 aa)
- SerS, Seryl-tRNA synthetase (COG0172; EC 6.1.1.11): MODMU_RS01420 (WP_014738364.1, 430 aa)
- TrpS, Tryptophanyl-tRNA synthetase (COG0180; EC 6.1.1.2): MODMU_RS22810 (WP_231851707.1, 337 aa)
- TyrS, Tyrosyl-tRNA synthetase (COG0162; EC 6.1.1.1): MODMU_RS15280 (WP_014741207.1, 430 aa)
- ThrS, Threonyl-tRNA synthetase (COG0441; EC 6.1.1.3): MODMU_RS16040 (WP_014741365.1, 678 aa)
- ValS, Valyl-tRNA synthetase (COG0525; EC 6.1.1.9): MODMU_RS08215 (WP_014739752.1, 861 aa)
Not found in this genome: AsnS (COG0017), GlyS (COG0751), GlyQ (COG0752), LysS (COG1384), SepRS (COG2024)
